D-tagatose 6-phosphate degradation in Peptoclostridium litorale DSM 5388

Class: Carbohydrate metabolism. Proteins placed by automatic annotation (unreviewed entries).

Sub-pathway: D-glyceraldehyde 3-phosphate and glycerone phosphate from D-tagatose 6-phosphate
Step 1 of 2: tagatose-6-phosphate kinase (EC 2.7.1.144). Genes: rbsK (CLIT_11c01530, A0A069RDJ9)
  D-tagatofuranose 6-phosphate + ATP = D-tagatofuranose 1,6-bisphosphate + ADP + H(+) [RHEA:12420]
